Pathway: RNA polymerase - Homoserinimonas hongtaonis
KEGG pathway salc03020
Organism: Homoserinimonas hongtaonis (Prokaryotes > Bacteria > Actinomycetota > Homoserinimonas)
Derived from the reference map by orthology, which does not show that the pathway is active here.
Class: Genetic Information Processing > Transcription

Genes:
- rpoB (C2138_11150): DNA-directed RNA polymerase subunit beta [K03043; EC 2.7.7.6]
- rpoC (C2138_11145): DNA-directed RNA polymerase subunit beta' [K03046; EC 2.7.7.6]
- C2138_10875: DNA-directed RNA polymerase subunit alpha [K03040; EC 2.7.7.6]
- C2138_06725: DNA-directed RNA polymerase subunit omega [K03060; EC 2.7.7.6]
